Selenocompound metabolism - Octadecabacter arcticus
KEGG pathway oar00450
Organism: Octadecabacter arcticus (Prokaryotes > Bacteria > Alphaproteobacteria > Octadecabacter)
The steps and any description are KEGG's general ones. This genome's genes are matched to them by orthology.
Class: Metabolism > Metabolism of other amino acids

Reactions:
* L-Selenocysteine => L-Alanine + Hydrogen selenide. L-Selenocysteine + Reduced acceptor <=> Hydrogen selenide + L-Alanine + Acceptor (R03599, EC 4.4.1.16). Catalysed by cysteine desulfurase / selenocysteine lyase: OA238_c00050, sufS1 (OA238_c14020), sufS2 (OA238_c29420).
* Hydrogen selenide => Selenophosphoric acid. ATP + Hydrogen selenide + H2O <=> AMP + Selenophosphoric acid + Orthophosphate (R03595, EC 2.7.9.3). Catalysed by selenide, water dikinase: selD (OA238_c00270).
* Selenate => Adenylyl selenate. ATP + Selenate <=> Diphosphate + Adenylyl selenate (R04929, EC 2.7.7.4). Catalysed by sulfate adenylyltransferase: cysC (OA238_c32330).
* L-Selenocysteine => L-Selenocystathionine. O-Phosphorylhomoserine + L-Selenocysteine <=> L-Selenocystathionine + Orthophosphate (R04944, EC 2.5.1.48). Catalysed by cystathionine gamma-synthase: OA238_c19360.
* L-Selenocystathionine => Selenohomocysteine. L-Selenocystathionine + H2O <=> Selenohomocysteine + Ammonia + Pyruvate (R04941, EC 4.4.1.13). Catalysed by cysteine-S-conjugate beta-lyase: OA238_c02000.
* Selenohomocysteine => L-Selenomethionine. Selenohomocysteine + 5-Methyltetrahydropteroyltri-L-glutamate <=> L-Selenomethionine + Tetrahydropteroyltri-L-glutamate (R09365, EC 2.1.1.13, 2.1.1.14). Catalysed by 5-methyltetrahydrofolate--homocysteine methyltransferase: OA238_c12740, OA238_c21520; 5-methyltetrahydropteroyltriglutamate--homocysteine methyltransferase: OA238_160p0230, OA238_c29580.
* L-Selenomethionine => Selenomethionyl-tRNA(Met). ATP + L-Selenomethionine + tRNA(Met) <=> AMP + Diphosphate + Selenomethionyl-tRNA(Met) (R04773, EC 6.1.1.10). Catalysed by methionyl-tRNA synthetase: metG (OA238_c09720).
* L-Selenocysteine => L-Selenocystathionine. O-Succinyl-L-homoserine + L-Selenocysteine <=> L-Selenocystathionine + Succinate (R04946, EC 2.5.1.48). Catalysed by cystathionine gamma-synthase: OA238_c19360.
* Selenite => Hydrogen selenide. Hydrogen selenide + 3 NADP+ + 3 H2O <=> Selenite + 3 NADPH + 5 H+ (R03596, EC 1.8.1.9). Catalysed by thioredoxin reductase (NADPH): trxB (OA238_c32270).
* Methylselenic acid => Methaneselenol. 2 NADPH + 2 H+ + Methylselenic acid <=> 2 NADP+ + 2 H2O + Methaneselenol (R09372, EC 1.8.1.9). Catalysed by thioredoxin reductase (NADPH): trxB.
